Clusters of the STRING functional association network
Organism: Escherichia coli IAI1
Each line gives the genes, then the name.

yhaI, yicI, yicJ, CAR00628.1, setC, yicL -> Mixed, incl. Sugar efflux, and Glycosyl hydrolases family 31
araD, araA, araB, lsrB_2, rbsA_1, rbsC_2, lsrD_1, lsrK, lsrR, ego, lsrC, lsrD, lsrB, lsrF, lsrG, tam, yneE, araH, araG, araF, mglC, mglA, mglB, yeiW, yphB, yphC, yphD, yphE, yphF, yphG, yphH, araE, xylB, xylA, xylF, xylG, xylH, xylR, rbsD, rbsA, rbsC, rbsB, rbsK, rbsR, ytfQ, ytfR, ytfT, yjfF -> Mixed, incl. ABC transporter, permease, and Carbohydrate binding
lsrB_2, rbsA_1, rbsC_2, lsrD_1, lsrK, lsrR, ego, lsrC, lsrD, lsrB, lsrF, lsrG, tam, yneE, araH, araG, araF, mglC, mglA, mglB, yeiW, yphB, yphC, yphD, yphE, yphF, yphG, yphH, rbsD, rbsA, rbsC, rbsB, rbsK, rbsR, ytfQ, ytfR, ytfT, yjfF -> Mixed, incl. ABC transporter, permease, and Carbohydrate binding
lsrB_2, rbsA_1, rbsC_2, lsrD_1, lsrK, lsrR, ego, lsrC, lsrD, lsrB, lsrF, lsrG, tam, yneE, araH, araG, araF, mglC, mglA, mglB, rbsD, rbsA, rbsC, rbsB, rbsK, rbsR, ytfQ, ytfR, ytfT, yjfF -> Mixed, incl. ABC transporter, permease, and ABC-type carbohydrate transporter activity
lsrB_2, rbsA_1, rbsC_2, lsrD_1, araH, araG, araF, mglC, mglA, mglB, rbsD, rbsA, rbsC, rbsB, rbsK, rbsR, ytfQ, ytfR, ytfT, yjfF -> Mixed, incl. ABC transporter, permease, and ABC-type monosaccharide transporter activity
lsrB_2, rbsA_1, rbsC_2, lsrD_1, araH, araG, araF, mglC, mglA, mglB, ytfQ, ytfR, ytfT, yjfF -> ABC transporter, permease, and ABC-type monosaccharide transporter activity
mglC, mglA, mglB, ytfQ, ytfR, ytfT, yjfF -> Galactose transmembrane transport, and ABC transporter, permease
rbsD, rbsA, rbsC, rbsB, rbsK, rbsR -> D-ribose catabolic process, and D-ribose transmembrane transport
ego, lsrC, lsrD, lsrB, lsrF, lsrG -> Mixed, incl. Autoinducer AI-2 transmembrane transport, and Aldolase FbaB-like, archaeal-type
yphB, yphC, yphD, yphE, yphF -> Mixed, incl. Aldose 1-epimerase, and Periplasmic binding protein domain
xylB, xylA, xylF, xylG, xylH, xylR -> Xylose metabolism, and D-xylose transmembrane transport
ogt, alkA, alkB, ada, aidB -> 6-O-methylguanine DNA methyltransferase, DNA binding domain, and Alkylbase DNA N-glycosylase activity
rihA, ycfT, yncG, ydjR, ydjE, ydjF, ydjH, ydjI, ydjJ, ydjK, ydjL, yeaC, msrB, yeiI, yeiM, yeiN, yeiC, ygjV, yhfL, frlA, frlB, frlC, frlD, frlR, yiaA, yiaB, yidP, cbrA, yjdA, yjcZ, proP, yjjW, yjjI -> Mostly uncharacterized, incl. Carbohydrate/purine kinase, PfkB, conserved site, and YiaAB two helix
ydjE, ydjF, ydjH, ydjI, ydjJ, ydjK, ydjL, yeaC, msrB, yhfL, frlA, frlB, frlC, frlD, frlR, yidP, yjdA, yjcZ, proP -> Mixed, incl. L-threonine catabolic process to glycine, and UbiC transcription regulator-associated
yhfL, frlA, frlB, frlC, frlD, frlR, yidP, yjdA, yjcZ, proP -> Mixed, incl. UbiC transcription regulator-associated, and GlmS/FrlB, SIS domain 2
frlA, frlB, frlC, frlD, frlR -> Mixed, incl. GlmS/FrlB, SIS domain 2, and pfkB family carbohydrate kinase
ydjH, ydjI, ydjJ, ydjK, ydjL -> L-threonine catabolic process to glycine, and Sugar (and other) transporter
rihA, ycfT, yncG, ydjR, yeiI, yeiM, yeiN, yeiC, ygjV, yiaA, yiaB, cbrA, yjjW, yjjI -> Mixed, incl. YiaAB two helix, and Carbohydrate/purine kinase, PfkB, conserved site
ycfT, yncG, ydjR, ygjV, cbrA -> Mixed, incl. Bacteriocin immunity, and Cellular response to cold
yeiI, yeiM, yeiN, yeiC, yjjW, yjjI -> Mixed, incl. Ribonucleoside-triphosphate reductase activity, and Na+ dependent nucleoside transporter N-terminus
phoB, phoR, ppk, ppx, pitB, CAR00372.1, phoU, pstB, pstA, pstC, pstS, gpp, phnP, phnO, phnN, phnM, phnL, phnK, phnJ, phnI, phnH, phnG, phnF, phnE, phnD, phnC, phnB, phnA -> Organic phosphonate metabolic process, and Phosphate ion transport
phnP, phnO, phnN, phnM, phnL, phnK, phnJ, phnI, phnH, phnG, phnF, phnE, phnD, phnC, phnB, phnA -> Organic phosphonate metabolic process, and Organic phosphonate transport
phnP, phnO, phnN, phnM, phnL, phnK, phnJ, phnI, phnH, phnG, phnF -> Organic phosphonate metabolic process
phnM, phnL, phnJ, phnI, phnH, phnG -> Phosphonate and phosphinate metabolism
recD, recB, ptr, recC, ppdC, ygdB, ppdB, ppdA -> Double-strand break repair, and Prokaryotic N-terminal methylation site
phoB, phoR, ppk, ppx, pitB, CAR00372.1, phoU, pstB, pstA, pstC, pstS, gpp -> Phosphate ion transport, and Ppx/GppA phosphatase
phoU, pstB, pstA, pstC, pstS -> Phosphate ion transmembrane transport, and PhoU-like domain superfamily
yaaX, sfsA, ligT, hrpB, yafV, ivy, yafL, ybdF, ybdJ, CAQ97946.1, CAQ97947.1, mdoG, mdoH, yceK, ycfJ, ymgD, ymgG, ymgE, ycgY, cybB, ydcJ, mdoD, yneL, slyB, nlpC, yeaB, yeeI, yegS, yojI, yfaY, yfcD, yfcE, yfcG, CAQ99266.1, yfdC, CAQ99396.1, yfgH, yfgI, yphA, epaO, ygeR, CAQ99800.1, yhcM, yjbQ, yjbR, yjdF, thrL, pheM -> Mostly uncharacterized, incl. Glycine zipper 2TM domain, and Glucan biosynthetic process
yaaX, yafV, ivy, yafL, CAQ97946.1, CAQ97947.1, mdoG, mdoH, yceK, ycfJ, ymgD, ymgG, ymgE, ycgY, cybB, ydcJ, mdoD, slyB, nlpC, yeeI, yegS, yojI, yfcD, yfcE, yfcG, CAQ99266.1, yfdC, CAQ99396.1, yfgH, yfgI, yphA, yhcM, thrL, pheM -> Mostly uncharacterized, incl. Glycine zipper 2TM domain, and Glucan biosynthetic process
yaaX, CAQ97946.1, CAQ97947.1, mdoG, mdoH, yceK, ycfJ, ymgD, ymgG, cybB, ydcJ, mdoD, yeeI, yegS, yojI, yfcD, yfcE, yfcG, CAQ99266.1, yfdC, CAQ99396.1, yfgH, yfgI, yphA, yhcM, thrL -> Mostly uncharacterized, incl. Glucan biosynthesis protein MdoG/MdoD, and Glycine zipper 2TM domain
CAQ97946.1, CAQ97947.1, mdoG, mdoH, yceK, ycfJ, cybB, ydcJ, mdoD, yeeI, yojI, CAQ99396.1, yfgH, yfgI, yhcM -> Mixed, incl. Glucan biosynthesis protein MdoG/MdoD, and Glycine zipper 2TM domain
CAQ97946.1, CAQ97947.1, mdoG, mdoH, yceK, ydcJ, mdoD, CAQ99396.1, yfgH, yfgI -> Mixed, incl. Glucan biosynthesis protein MdoG/MdoD, and Protein of unknown function DUF1375
CAQ97946.1, CAQ97947.1, mdoG, mdoH, yceK -> Mixed, incl. Protein of unknown function DUF1375, and Glucan biosynthesis protein MdoG/MdoD
ycfJ, cybB, yeeI, yojI, yhcM -> Mixed, incl. Metallopeptidase, catalytic domain superfamily, and Glycine zipper 2TM domain
yaaX, ymgD, ymgG, yegS, yfcD, yfcE, yfcG, CAQ99266.1, yfdC, yphA, thrL -> Mostly uncharacterized, incl. DoxX, and NAD+ kinase activity
ymgD, ymgG, yegS, CAQ99266.1, yfdC -> Mixed, incl. NAD+ kinase activity, and Formate/nitrite transporter
yafV, ivy, yafL, ymgE, ycgY, slyB, nlpC -> Mixed, incl. Endopeptidase, NLPC/P60 domain, and Uncharacterised protein family UPF0012, conserved site
sfsA, ligT, hrpB, ybdF, ybdJ, yneL, yeaB, yfaY, yjbQ, yjbR, yjdF -> Mixed, incl. YjbR-like superfamily, and Helicase-associated domain
sfsA, ligT, hrpB, yneL, yfaY, yjdF -> Mixed, incl. Helicase-associated domain, and MoaB/Mog domain
ybdF, ybdJ, yeaB, yjbQ, yjbR -> YjbR-like superfamily, and Carbon-oxygen lyase activity, acting on phosphates
